D-ribose degradation in Clostridium colicanis DSM 13634

Class: Carbohydrate metabolism. Proteins placed by automatic annotation (unreviewed entries).

Sub-pathway: D-ribose 5-phosphate from beta-D-ribopyranose
Step 1 of 2: D-ribose pyranase (EC 5.4.99.62). Genes: rbsD (CLCOL_14740, A0A151AN24)
  beta-D-ribopyranose = beta-D-ribofuranose [RHEA:25432]
Step 2 of 2: ribokinase (EC 2.7.1.15). Genes: rbsK (CLCOL_14730, A0A151AN29)
  D-ribose + ATP = D-ribose 5-phosphate + ADP + H(+) [RHEA:13697]
